glycogen degradation II in Halopteris paniculata
Subsystem of phaeogem Halopteris paniculata, a genome-scale metabolic model of Halopteris paniculata. It holds 5 reactions and 13 genes.

1. hexokinase
   D-glucopyranose + ATP => D-glucopyranose 6-phosphate + ADP + H+  (cytosol)
   Genes: (H_paniculata_contig1540_3169_1) or (H_paniculata_contig4285_10958_1) or (H_paniculata_contig713_15103_1) or (H_paniculata_contig5919_13543_1)

2. alpha-D-Glucose 1-phosphate 1,6-phosphomutase
   α-D-glucopyranose 1-phosphate <=> D-glucopyranose 6-phosphate  (cytosol)
   Genes: (H_paniculata_contig85_16480_1) or (H_paniculata_contig593_13561_1) or (H_paniculata_contig3275_8791_1) or (H_paniculata_contig615_13864_1) or (H_paniculata_contig7138_15115_1)

3. glycogen phosphorylase
   a glycogen + phosphate => an α-limit dextrin + α-D-glucopyranose 1-phosphate  (cytosol)
   Genes: (H_paniculata_contig8864_16755_1) or (H_paniculata_contig10091_76_1) or (H_paniculata_contig3688_9737_1)

4. RXN-19947
   an α-limit dextrin => a debranched α-limit dextrin  (cytosol)
   Genes: H_paniculata_contig14604_2762_1

5. maltodextrin phosphorylase
   a debranched α-limit dextrin + phosphate => α-D-glucopyranose 1-phosphate  (cytosol)
   Genes: (H_paniculata_contig8864_16755_1) or (H_paniculata_contig10091_76_1) or (H_paniculata_contig3688_9737_1)

Genes: H_paniculata_contig1540_3169_1, H_paniculata_contig4285_10958_1, H_paniculata_contig713_15103_1, H_paniculata_contig5919_13543_1, H_paniculata_contig8864_16755_1, H_paniculata_contig10091_76_1, H_paniculata_contig3688_9737_1, H_paniculata_contig85_16480_1, H_paniculata_contig593_13561_1, H_paniculata_contig3275_8791_1, H_paniculata_contig615_13864_1, H_paniculata_contig7138_15115_1, H_paniculata_contig14604_2762_1